Organism: Desulfofundulus thermobenzoicus. Proteins placed by automatic annotation (unreviewed entries).

Sub-pathway: GMP from XMP (L-Gln route)
Step 1 of 1: GMP synthase (glutamine-hydrolyzing) (EC 6.3.5.2). Genes: guaA (GFC01_14620, A0A6N7ITT4)
  XMP + L-glutamine + ATP + H2O = GMP + L-glutamate + AMP + diphosphate + 2 H(+) [RHEA:11680]

Pathway: GMP biosynthesis (purine metabolism) in Desulfofundulus thermobenzoicus.
